Flp/Tad pili in Desulforamulus ruminis DSM 2154

Genome GCF_000215085.1 (Clostridia); 7 of 12 orthologous groups present.

- CpaA, Flp/Tad pilus assembly peptidase CpaA/TadV (COG4960): DESRU_RS20065 (WP_013843710.1, 166 aa)
- CpaB, Flp/Tad pilus assembly protein CpaB/RcpC (COG3745): DESRU_RS03370 (WP_013840719.1, 212 aa), DESRU_RS18990 (WP_013843717.1, 253 aa)
- CpaE, Flp/Tad pilus assembly ATPase CpaE/TadZ, contains N-terminal REC/TadZ_N domain (COG4963): DESRU_RS03360 (WP_013840717.1, 410 aa), DESRU_RS09965 (WP_013841980.1, 259 aa), DESRU_RS18985 (WP_013843716.1, 422 aa), DESRU_RS19710 (WP_013840716.1, 608 aa)
- CpaF, Flp/Tad pilus assembly ATPase CpaF/TadA (COG4962): DESRU_RS03380 (WP_013840721.1, 418 aa), DESRU_RS18980 (WP_013843715.1, 456 aa)
- TadB, Flp/Tad pilus assembly platform protein TadB (COG4965): DESRU_RS03385 (WP_013840722.1, 298 aa), DESRU_RS03390 (WP_013840723.1, 287 aa), DESRU_RS18970 (WP_013843713.1, 290 aa), DESRU_RS18975 (WP_013843714.1, 307 aa)
- TadD, Flp/Tad pilus assembly pilotin TadD, contains TPR repeats (COG5010): DESRU_RS18525 (WP_013843624.1, 772 aa)
- TadE, Flp/Tad pilus assembly protein TadE/TadG (TadG includes C-terminal von Willebrand factor A (vWFA) domain) (COG4961): DESRU_RS03410 (WP_013840727.1, 159 aa), DESRU_RS18955 (WP_238446329.1, 136 aa)
Not found in this genome: CpaC (COG4964), Flp (COG3847), RcpB (COG6008), TadC (COG2064), TadF (COG6007)
